Organism: Asanoa ferruginea. Proteins placed by automatic annotation (unreviewed entries).

Sub-pathway: FAD from FMN
Step 1 of 1: FAD synthase (EC 2.7.7.2); riboflavin kinase (EC 2.7.1.26). Genes: DFJ67_3919 (A0A3D9ZL21)
  FMN + ATP + H(+) = FAD + diphosphate [RHEA:17237]
  riboflavin + ATP = FMN + ADP + H(+) [RHEA:14357]

Pathway: FAD biosynthesis (cofactor biosynthesis) in Asanoa ferruginea.
